Tyrosine metabolism - Chlorobium phaeovibrioides
KEGG pathway pvi00350
Organism: Chlorobium phaeovibrioides (Prokaryotes > Bacteria > Chlorobiota > Chlorobium)
Genes are placed on KEGG's reference pathway by orthology. The organism may not use every step.
Class: Metabolism > Amino acid metabolism

[Reactions]
  L-Tyrosine <=> 3-(4-Hydroxyphenyl)pyruvate. L-Tyrosine + 2-Oxoglutarate <=> 3-(4-Hydroxyphenyl)pyruvate + L-Glutamate (R00734, EC 2.6.1.1, 2.6.1.9). Catalysed by aspartate aminotransferase: Cvib_0768; histidinol-phosphate aminotransferase: Cvib_0754.
  3-Fumarylpyruvate => Pyruvate + Fumarate. 3-Fumarylpyruvate + H2O <=> Fumarate + Pyruvate (R01085, EC 3.7.1.20). Catalysed by fumarylpyruvate hydrolase: Cvib_0899.
  Succinate semialdehyde => Succinate. Succinate semialdehyde + NAD+ + H2O <=> Succinate + NADH + H+ (R00713, EC 1.2.1.16). Catalysed by succinate-semialdehyde dehydrogenase / glutarate-semialdehyde dehydrogenase: Cvib_0412.
  Succinate semialdehyde => Succinate. Succinate semialdehyde + NADP+ + H2O <=> Succinate + NADPH + H+ (R00714, EC 1.2.1.16, 1.2.1.79). Catalysed by succinate-semialdehyde dehydrogenase / glutarate-semialdehyde dehydrogenase: Cvib_0412.
